One subsystem of Haecon_GEMv0.2 (haecon-GEM), a genome-scale metabolic model of Haemonchus contortus: 18 reactions and 10 genes.

reaction | equation | compartment | EC | gene rule | PMID
MAR03275 | FAD + linoleoyl-CoA => FADH2 + trans,cis,cis-2,9,12-octadecatrienoyl-CoA | mitochondria | 1.3.8.7, 1.3.8.8, 1.3.8.9, 1.3.99.- | V3C99_001197 or V3C99_013637 | 8973539, 10407780, 11356167
MAR03277 | H2O + trans,cis,cis-2,9,12-octadecatrienoyl-CoA => (3S)-3-hydroxylinoleoyl-CoA | mitochondria | 4.2.1.17 | V3C99_005832 | 9920399, 10407780, 7923814, 9568246
MAR03278 | (3S)-3-hydroxylinoleoyl-CoA + NAD+ => 3-oxolinoleoyl-CoA + H+ + NADH | mitochondria | 1.1.1.35, 1.1.1.211 | (V3C99_014647 or V3C99_018939) and V3C99_005832 and V3C99_009075 | 7846063
MAR03279 | 3-oxolinoleoyl-CoA + CoA => acetyl-CoA + cis,cis-palmito-7,10-dienoyl-CoA | mitochondria | 2.3.1.16, 1.1.1.211 | V3C99_000507 and V3C99_002456 and V3C99_005832 | 10407780, 9920399, 7923814, 9568246
MAR03280 | cis,cis-palmito-7,10-dienoyl-CoA + FAD => FADH2 + trans,cis,cis-2,7,10-hexadecatrienoyl-CoA | mitochondria | 1.3.8.7, 1.3.8.8, 1.3.8.9, 1.3.99.- | V3C99_001197 or V3C99_013637 | 8973539, 10407780, 11356167
MAR03281 | H2O + trans,cis,cis-2,7,10-hexadecatrienoyl-CoA => (3S)-3-hydroxy-cis,cis-palmito-7,10-dienoyl-CoA | mitochondria | 4.2.1.17 | V3C99_005832 | 9920399, 9568246, 7923814, 10407780, 7775433
MAR03282 | (3S)-3-hydroxy-cis,cis-palmito-7,10-dienoyl-CoA + NAD+ => 3-oxo-cis,cis-7,10-hexadecadienoyl-CoA + H+ + NADH | mitochondria | 1.1.1.35, 1.1.1.211 | (V3C99_014647 or V3C99_018939) and V3C99_005832 and V3C99_009075 | 10407780, 7775433
MAR03283 | 3-oxo-cis,cis-7,10-hexadecadienoyl-CoA + CoA => acetyl-CoA + cis,cis-myristo-5,8-dienoyl-CoA | mitochondria | 2.3.1.16, 1.1.1.211 | V3C99_000507 and V3C99_002456 and V3C99_005832 | 10407780, 9568246, 7923814, 9920399, 7775433
MAR03284 | cis,cis-myristo-5,8-dienoyl-CoA + FAD => FADH2 + trans-2-cis,cis-5,8-tetradecatrienoyl-CoA | mitochondria | 1.3.8.7, 1.3.8.8, 1.3.8.9, 1.3.99.- | V3C99_001197 or V3C99_013637 | 8973539, 10407780, 11356167
MAR03285 | H2O + trans-2-cis,cis-5,8-tetradecatrienoyl-CoA => 3(S)-hydroxy-(5Z,8Z)-tetradecadienoyl-CoA | mitochondria | 4.2.1.17 | V3C99_005832 | -
MAR03286 | 3(S)-hydroxy-(5Z,8Z)-tetradecadienoyl-CoA + NAD+ => 3-oxo-cis,cis-5,8-tetradecadienoyl-CoA + H+ + NADH | mitochondria | 1.1.1.35, 1.1.1.211 | (V3C99_014647 or V3C99_018939) and V3C99_005832 and V3C99_009075 | -
MAR03287 | 3-oxo-cis,cis-5,8-tetradecadienoyl-CoA + CoA => acetyl-CoA + cis,cis-3,6-dodecadienoyl-CoA | mitochondria | 2.3.1.16, 1.1.1.211 | V3C99_000507 and V3C99_002456 and V3C99_005832 | -
cis,cis-3,6-Dodecadienoyl-CoA delta3-cis-delta2-trans-isomerase | cis,cis-3,6-dodecadienoyl-CoA => trans,cis-lauro-2,6-dienoyl-CoA | mitochondria | 5.3.3.8, 5.3.3.- | V3C99_013502 | 10407780
MAR03290 | H2O + trans,cis-lauro-2,6-dienoyl-CoA => (3S)-3-hydroxydodec-cis-6-enoyl-CoA | mitochondria | 4.2.1.17 | V3C99_004001 or V3C99_005832 | 9920399, 10407780, 7923814, 9568246
MAR03292 | (3S)-3-hydroxydodec-cis-6-enoyl-CoA + NAD+ => 3-oxolaur-6-cis-enoyl-CoA + H+ + NADH | mitochondria | 1.1.1.35, 1.1.1.211 | (V3C99_014647 or V3C99_018939) and V3C99_005832 and V3C99_009075 | -
MAR03293 | 3-oxolaur-6-cis-enoyl-CoA + CoA => 4-cis-decenoyl-CoA + acetyl-CoA | mitochondria | 2.3.1.16, 1.1.1.211 | V3C99_000507 and V3C99_002456 and V3C99_005832 | 7923814, 9920399, 10407780, 9568246
MAR03294 | 4-cis-decenoyl-CoA + FAD => 2-trans-4-cis-decadienoyl-CoA + FADH2 | mitochondria | 1.3.8.7, 1.3.8.8, 1.3.8.9, 1.3.99.- | V3C99_001197 or V3C99_013637 | 8973539, 10407780, 11356167
MAR03298 | (2E)-decenoyl-CoA <=> trans-3-decenoyl-CoA | mitochondria | 5.3.3.8 | V3C99_013502 | 11356164, 7775433

Subsystem: Beta oxidation of di-unsaturated fatty acids (n-6) (mitochondrial)